# External stimuli response > pathogen > pattern-triggered immunity (PTI) network > nematode elicitor response > receptor protein kinase (NILR)

Organism: Trochodendron aralioides
Source: MapMan bin assignment (PLAZA 5.0)

Genes assigned to this bin (1):
- TAR371G0333

Identifier: 26.9.1.3.1
Parent bin: External stimuli response > pathogen > pattern-triggered immunity (PTI) network > nematode elicitor response
